Organism: Emcibacter nanhaiensis. Proteins placed by automatic annotation (unreviewed entries).

Sub-pathway: FAD from FMN
Step 1 of 1: FAD synthase (EC 2.7.7.2); riboflavin kinase (EC 2.7.1.26). Genes: FIV46_06720 (A0A501PPJ2)
  FMN + ATP + H(+) = FAD + diphosphate [RHEA:17237]
  riboflavin + ATP = FMN + ADP + H(+) [RHEA:14357]

Pathway: FAD biosynthesis (cofactor biosynthesis) in Emcibacter nanhaiensis.
